One subsystem of Gut microbiome atlas model msp_1493, a genome-scale metabolic model of unclassified Bacteroides (metagenomic species pangenome msp_1493): 16 reactions.
The model file names no subsystems; reactions are grouped by the subsystem or pathway that their identifiers have in BiGG, VMH, KEGG or MetaCyc, so a group may be only a fragment of its pathway.

1. ATP:D-ribose 5-phosphotransferase, EC 2.7.1.15
   ATP + D-Ribose -> ADP + ribose-5-phosphate  (cytosol)

2. ATP:D-ribose-5-phosphate pyrophosphotransferase, EC 2.7.6.1
   ATP + ribose-5-phosphate -> AMP + PRPP  (cytosol)

3. D-Ribose-5-phosphate ketol-isomerase, EC 5.3.1.6
   ribose-5-phosphate <-> D-Ribulose5-phosphate  (cytosol)

4. 6-Phospho-D-gluconate:NADP+ 2-oxidoreductase (decarboxylating), EC 1.1.1.44
   NADP + 6-Phospho-D-gluconate <-> NADPH + CO2 + D-Ribulose5-phosphate  (cytosol)

5. D-Ribulose-5-phosphate 3-epimerase, EC 5.1.3.1
   D-Ribulose5-phosphate <-> D-Xylulose5-phosphate  (cytosol)

6. D-Ribose 1,5-phosphomutase, EC 5.4.2.2, 5.4.2.7
   Ribose 1-phosphate <-> ribose-5-phosphate  (cytosol)

7. 2-Deoxy-D-ribose-5-phosphate acetaldehyde-lyase, EC 4.1.2.4
   deoxyribose-5-phosphate <-> Acetaldehyde + Glyceraldehyde3-phosphate  (cytosol)

8. Sedoheptulose-7-phosphate:D-glyceraldehyde-3-phosphate, EC 2.2.1.1
   Glyceraldehyde3-phosphate + Sedoheptulose7-phosphate -> ribose-5-phosphate + D-Xylulose5-phosphate  (cytosol)

9. Sedoheptulose-7-phosphate:D-glyceraldehyde-3-phosphate, EC 2.2.1.2
   Glyceraldehyde3-phosphate + Sedoheptulose7-phosphate <-> D-fructose-6-phosphate + D-Erythrose4-phosphate  (cytosol)

10. 2-dehydro-3-deoxy-D-gluconate-6-phosphate, EC 4.1.2.14
   2-Keto-3-deoxy-6-phosphogluconate <-> Pyruvate + Glyceraldehyde3-phosphate  (cytosol)

11. beta-D-Glucose:NAD+ 1-oxoreductase, EC 1.1.1.47
   NAD + beta-D-Glucose <-> NADH + H+ + Gluconolactone  (cytosol)

12. beta-D-Glucose:NADP+ 1-oxoreductase, EC 1.1.1.47
   NADP + beta-D-Glucose <-> NADPH + H+ + Gluconolactone  (cytosol)

13. ATP:2-dehydro-3-deoxy-D-gluconate 6-phosphotransferase, EC 2.7.1.45
   ATP + 2-keto-3-deoxygluconate -> ADP + 2-Keto-3-deoxy-6-phosphogluconate  (cytosol)

14. ATP:D-Gluconate 6-phosphotransferase, EC 2.7.1.12
   ATP + GLCN -> ADP + 6-Phospho-D-gluconate  (cytosol)

15. 6-Phospho-D-glucono-1,5-lactone lactonohydrolase, EC 3.1.1.31
   H2O + 6-phospho-D-glucono-1-5-lactone -> H+ + 6-Phospho-D-gluconate  (cytosol)

16. Deoxyribokinase, EC 2.7.1.15
   ADP + deoxyribose-5-phosphate <-> ATP + Thyminose  (cytosol)

Subsystem: Pentose phosphate pathway